Heme biosynthesis in Streptomonospora litoralis M2

Genome GCF_004323735.1 (Actinomycetota); 11 of 14 orthologous groups present.

- GlnS, Glutamyl-tRNA synthetase (COG0008; EC 6.1.1.17): EKD16_RS05685 (WP_131097424.1, 499 aa)
  tRNA(Glu) + L-glutamate + ATP = L-glutamyl-tRNA(Glu) + AMP + diphosphate
- HemA, Glutamyl-tRNA reductase (COG0373; EC 1.2.1.70): EKD16_RS01625 (WP_131096747.1, 491 aa)
  (S)-4-amino-5-oxopentanoate + tRNA(Glu) + NADP(+) = L-glutamyl-tRNA(Glu) + NADPH + H(+)
- HemL, Glutamate-1-semialdehyde aminotransferase (COG0001; EC 5.4.3.8): EKD16_RS01700 (WP_131096757.1, 429 aa)
  (S)-4-amino-5-oxopentanoate = 5-aminolevulinate
- HemB, Delta-aminolevulinic acid dehydratase (porphobilinogen synthase) (COG0113; EC 4.2.1.24): EKD16_RS01640 (WP_131096750.1, 327 aa), EKD16_RS24605 (WP_131102943.1, 331 aa)
  2 5-aminolevulinate = porphobilinogen + 2 H2O + H(+)
- HemC, Porphobilinogen deaminase (COG0181; EC 2.5.1.61): EKD16_RS01630 (WP_242677367.1, 313 aa), EKD16_RS24610 (WP_242677496.1, 311 aa)
  4 porphobilinogen + H2O = hydroxymethylbilane + 4 NH4(+)
- HemD, Uroporphyrinogen-III synthase (COG1587; EC 4.2.1.75): EKD16_RS01635 (WP_242677368.1, 536 aa), EKD16_RS12265 (WP_131098505.1, 396 aa)
  hydroxymethylbilane = uroporphyrinogen III + H2O
- HemE, Uroporphyrinogen-III decarboxylase (COG0407; EC 4.1.1.37): EKD16_RS14230 (WP_242677434.1, 322 aa)
  uroporphyrinogen III + 4 H(+) = coproporphyrinogen III + 4 CO2
- HemN, Coproporphyrinogen III oxidase, SAM-dependent (COG0635; EC 1.3.98.3): EKD16_RS07345 (WP_131097697.1, 410 aa)
  coproporphyrinogen III + 2 S-adenosyl-L-methionine = protoporphyrinogen IX + 2 5'-deoxyadenosine + 2 L-methionine + 2 CO2
- HemY, Protoporphyrinogen IX oxidase (COG1232; EC 1.3.3.4): EKD16_RS14220 (WP_131098829.1, 499 aa), EKD16_RS18390 (WP_207391347.1, 457 aa)
  protoporphyrinogen IX + 3 O2 = protoporphyrin IX + 3 H2O2
- HemH, Protoheme ferro-lyase (ferrochelatase) (COG0276; EC 4.99.1.1): EKD16_RS14450 (WP_131098865.1, 345 aa)
- CysG2, Siroheme synthase (precorrin-2 oxidase/ferrochelatase domain) (COG1648; EC 1.3.1.76): EKD16_RS17725 (WP_131099403.1, 436 aa)
  precorrin-2 + NAD(+) = sirohydrochlorin + NADH + 2 H(+)
Not found in this genome: HemF (COG0408), FldA (COG0716), HemJ (COG1981)
